Organism: Sorghum bicolor
Source: MapMan bin assignment (PLAZA 5.0)

Component (1):
LOC8077045

Component (1):
- LOC8060802 (protein IWS1 homolog 1)

MapMan bin: RNA biosynthesis > RNA polymerase II-dependent transcription > transcription elongation > SPT6-IWS1 transcription elongation complex
Identifier: 15.3.5.4
Parent bin: RNA biosynthesis > RNA polymerase II-dependent transcription > transcription elongation
Child terms with annotated genes: RNA biosynthesis > RNA polymerase II-dependent transcription > transcription elongation > SPT6-IWS1 transcription elongation complex > component SPT6 (1); RNA biosynthesis > RNA polymerase II-dependent transcription > transcription elongation > SPT6-IWS1 transcription elongation complex > component IWS1 (1)
